Organism: Erigeron canadensis
Source: MapMan bin assignment (PLAZA 5.0)

Genes assigned to this bin (1):
- ECA246G2706

MapMan bin: Photosynthesis > photophosphorylation > cytochrome b6/f complex > assembly > CCS cytochrome f/c6 maturation system (system II) > assembly factor (Ccs5/CcdA)
Identifier: 1.1.2.9.2.3
Parent bin: Photosynthesis > photophosphorylation > cytochrome b6/f complex > assembly > CCS cytochrome f/c6 maturation system (system II)
